UMP biosynthesis via de novo pathway in Anoxybacillus mongoliensis

Class: Pyrimidine metabolism. Proteins placed by automatic annotation (unreviewed entries).

Sub-pathway: (S)-dihydroorotate from bicarbonate
Step 1 of 3: carbamoyl-phosphate synthase (glutamine-hydrolyzing) (EC 6.3.5.5); glutaminase (EC 3.5.1.2). Genes: carA (HNR43_000909, A0A7W8JDD1), carA (HNR43_000239, A0A7W8N5B0)
  hydrogencarbonate + L-glutamine + 2 ATP + H2O = carbamoyl phosphate + L-glutamate + 2 ADP + phosphate + 2 H(+) [RHEA:18633]
  L-glutamine + H2O = L-glutamate + NH4(+) [RHEA:15889]
Step 1 of 3: carbamoyl-phosphate synthase (glutamine-hydrolyzing) (EC 6.3.5.5); carbamoyl-phosphate synthase (ammonia) (EC 6.3.4.16). Genes: carB (HNR43_000908, A0A7W8JDA5), carB (HNR43_000238, A0A7W8N7D1)
  hydrogencarbonate + L-glutamine + 2 ATP + H2O = carbamoyl phosphate + L-glutamate + 2 ADP + phosphate + 2 H(+) [RHEA:18633]
  hydrogencarbonate + NH4(+) + 2 ATP = carbamoyl phosphate + 2 ADP + phosphate + 2 H(+) [RHEA:18029]
Step 2 of 3: aspartate carbamoyltransferase (EC 2.1.3.2). Genes: pyrB (HNR43_000911, A0A7W8JDH6)
  carbamoyl phosphate + L-aspartate = N-carbamoyl-L-aspartate + phosphate + H(+) [RHEA:20013]
Step 3 of 3: dihydroorotase (EC 3.5.2.3). Genes: pyrC (HNR43_000910, A0A7W8JDB9)
  (S)-dihydroorotate + H2O = N-carbamoyl-L-aspartate + H(+) [RHEA:24296]

Sub-pathway: orotate from (S)-dihydroorotate (NAD(+) route)
Step 1 of 1: dihydroorotate dehydrogenase (NAD(+)) (EC 1.3.1.14). Genes: pyrD (HNR43_000906, A0A7W8N8L2)
  (S)-dihydroorotate + NAD(+) = orotate + NADH + H(+) [RHEA:13513]
  (S)-dihydroorotate + A = orotate + AH2 [RHEA:18073]

Sub-pathway: UMP from orotate
Step 1 of 2: orotate phosphoribosyltransferase (EC 2.4.2.10). Genes: pyrE (HNR43_000904, A0A7W8N727)
  orotidine 5'-phosphate + diphosphate = orotate + 5-phospho-alpha-D-ribose 1-diphosphate [RHEA:10380]
Step 2 of 2: orotidine-5'-phosphate decarboxylase (EC 4.1.1.23). Genes: pyrF (HNR43_000905, A0A7W8N6E1)
  orotidine 5'-phosphate + H(+) = UMP + CO2 [RHEA:11596]

Not placed at a step:
Other members. Genes: pyrK (HNR43_000907, A0A7W8JFV3)
